Organism: Coffea canephora
Source: MapMan bin assignment (PLAZA 5.0)

Genes assigned to this bin (1):
- Cc02_g15410

MapMan bin: Cell cycle organisation > mitosis and meiosis > chromosome segregation > centromere assembly and maintenance > chromosome passenger complex (CPC) > component BORR
Identifier: 13.3.2.2.1.3
Parent bin: Cell cycle organisation > mitosis and meiosis > chromosome segregation > centromere assembly and maintenance > chromosome passenger complex (CPC)
